AGORA2 Parasporobacterium paucivorans DSM 15970: Aminosugar metabolism
Organism: Parasporobacterium paucivorans DSM 15970
8 reactions and 9 genes.
Reactions are grouped by the subsystem they have in other AGORA2 strains.

1. Glutamine-Fructose-6-Phosphate Transaminase (GF6PTA), EC 2.6.1.16
   D-Fructose 6-phosphate + L-glutamine => D-Glucosamine 6-phosphate + L-glutamate  (cytoplasm)
   Genes: BUA79_RS06185

2. UDP-N-Acetylglucosamine Diphosphorylase (UAGDP), EC 2.7.7.23
   N-Acetyl-D-glucosamine 1-phosphate + H+ + UTP => Diphosphate + UDP-N-acetyl-alpha-D-glucosamine(2-)  (cytoplasm)
   Genes: (unknown gene and BUA79_RS06180) or BUA79_RS05745

3. UDP-N-acetylglucosamine 2-epimerase (UAG2E), EC 5.1.3.14
   UDP-N-acetyl-alpha-D-glucosamine(2-) <=> UDP-N-acetyl-D-mannosamine  (cytoplasm)
   Genes: BUA79_RS06950

4. beta-1,4-N-acetylmannosaminyltransferase (UACMAMAT), EC 2.4.1.187
   UDP-N-acetyl-D-mannosamine + Undecaprenyl diphospho N-acetyl-glucosamine <=> N-Acetyl-beta-D-mannosaminyl-1,4-N-acetyl-D- glucosaminyldiphosphoundecaprenol + H+ + UDP  (cytoplasm)

5. UDP-N-acetyl-D-glucosamine 2-epimerase (Hydrolysis) (UAG2EMA), EC 3.2.1.183, 5.1.3.14, 5.1.3.7
   H2O + UDP-N-acetyl-alpha-D-glucosamine(2-) <=> N-acetyl-D-mannosamine + H+ + UDP  (cytoplasm)
   Genes: BUA79_RS06950

6. UDP-N-Acetylglucosamine 4-Epimerase (UAG4E), EC 5.1.3.7
   UDP-N-acetyl-alpha-D-glucosamine(2-) <=> UDP-N-acetyl-D-galactosamine(2-)  (cytoplasm)
   Genes: BUA79_RS10205 or BUA79_RS10270

7. UDP-N-acetylglucosamine 1-carboxyvinyltransferase (EC 2.5.1.7) (UAGCVT_r)
   Phosphoenolpyruvate + UDP-N-acetyl-alpha-D-glucosamine(2-) <=> phosphate + UDP-N-acetyl-3-O-(1-carboxyvinyl)-D-glucosamine  (cytoplasm)
   Genes: BUA79_RS01650

8. UDPgalactopyranose mutase (UDPGALM), EC 5.4.99.9
   UDP-D-galactose(2-) => UDP-D-galacto-1,4-furanose  (cytoplasm)
   Genes: BUA79_RS10660 or BUA79_RS04475

Genes: BUA79_RS06185, BUA79_RS06950, BUA79_RS10205, BUA79_RS10270, BUA79_RS01650, BUA79_RS06180, BUA79_RS05745, BUA79_RS10660, BUA79_RS04475